Organism: Lactobacillus hamsteri DSM 5661 = JCM 6256. Proteins placed by automatic annotation (unreviewed entries).

Other members. Genes: FC39_GL000138 (A0A0R1Y628), FC39_GL001554 (A0A0R1YEL0)

Pathway: sucrose metabolism (glycan biosynthesis) in Lactobacillus hamsteri DSM 5661 = JCM 6256.
